Sorghum bicolor: transport reactions

Source: SorghumCyc

Reactions:
- Ca2+ [cytosol] + H2O + ATP <=> Ca2+ [Golgi lumen] + phosphate + ADP (EC 3.6.3.8; 3.6.3.8-RXN)
   enzyme: REV1, putative, expressed, encoded by Sb03g045370.1 (SB03G045370.1), Sb01g043620.1 (SB01G043620.1), Sb02g028935.1 (SB02G028935.1), Sb01g014620.1 (SB01G014620.1), Sb01g014630.1 (SB01G014630.1), Sb01g021870.1 (SB01G021870.1), Sb10g028100.1 (SB10G028100.1), Sb09g024300.1 (SB09G024300.1), Sb08g001260.1 (SB08G001260.1), Sb08g019740.1 (SB08G019740.1), Sb08g019740.2 (SB08G019740.2), Sb07g026810.1 (SB07G026810.1), Sb07g028160.1 (SB07G028160.1), Sb06g027770.1 (SB06G027770.1), Sb05g002380.1 (SB05G002380.1), Sb04g005130.1 (SB04G005130.1)
   enzyme: calcium-transporting ATPase, encoded by Sb10g026600.1 (SB10G026600.1), Sb07g029010.1 (SB07G029010.1), Sb06g024910.1 (SB06G024910.1), Sb06g024900.1 (SB06G024900.1), Sb04g006600.1 (SB04G006600.1), Sb04g004820.1 (SB04G004820.1), Sb01g045340.1 (SB01G045340.1)
   enzyme: calcium-transporting ATPase 3, endoplasmic reticulum-type, putative, expressed, encoded by Sb01g009225.1 (SB01G009225.1)
   enzyme: calcium-transporting ATPase 2, endoplasmic reticulum-type, putative, expressed, encoded by Sb09g001850.1 (SB09G001850.1), Sb01g038990.1 (SB01G038990.1)
- H+ [CYTOSOL] + H2O [CYTOSOL] + ATP [CYTOSOL] <=> H+ [EXTRACELLULAR-SPACE] + phosphate [CYTOSOL] + ADP [CYTOSOL] (EC 3.6.3.6; 3.6.3.6-RXN)
   enzyme: ATP synthase epsilon chain, putative, encoded by Sb03g013850.1 (SB03G013850.1), Sb03g031470.1 (SB03G031470.1), Sb03g031480.1 (SB03G031480.1), Sb01g041610.1 (SB01G041610.1), Sb02g026260.1 (SB02G026260.1), Sb02g026810.1 (SB02G026810.1), Sb02g026811.1 (SB02G026811.1), Sb01g009980.1 (SB01G009980.1), Sb10g011790.1 (SB10G011790.1), Sb10g023980.1 (SB10G023980.1), Sb09g020180.1 (SB09G020180.1), Sb09g027790.1 (SB09G027790.1), Sb09g027790.2 (SB09G027790.2), Sb07g026260.1 (SB07G026260.1), Sb05g007205.1 (SB05G007205.1), Sb04g002210.1 (SB04G002210.1), Sb04g007200.1 (SB04G007200.1)
   enzyme: vacuolar ATP synthase subunit B isoform 1, putative, expressed, encoded by Sb10g022500.1 (SB10G022500.1), Sb10g022500.2 (SB10G022500.2), Sb10g022500.3 (SB10G022500.3), Sb04g007800.1 (SB04G007800.1), Sb04g007800.2 (SB04G007800.2)
- a xenobiotic [cytosol] + H2O + ATP <=> a xenobiotic [extracellular space] + phosphate + ADP (EC 3.6.3.44; 3.6.3.44-RXN)
   enzyme: xenobiotic-transporting ATPase, encoded by Sb10g022190.1 (SB10G022190.1), Sb10g004070.1 (SB10G004070.1), Sb09g006080.1 (SB09G006080.1), Sb07g027785.1 (SB07G027785.1), Sb07g027770.1 (SB07G027770.1), Sb06g028880.1 (SB06G028880.1), Sb06g026830.1 (SB06G026830.1), Sb06g014250.1 (SB06G014250.1), Sb06g002080.1 (SB06G002080.1), Sb06g002070.1 (SB06G002070.1), Sb04g018530.1 (SB04G018530.1), Sb03g022890.1 (SB03G022890.1), Sb03g014130.1 (SB03G014130.1), Sb03g004300.1 (SB03G004300.1), Sb01g047430.1 (SB01G047430.1), Sb01g045940.1 (SB01G045940.1), Sb01g038917.1 (SB01G038917.1), Sb01g038915.1 (SB01G038915.1)
- Cu2+ [cytosol] + H2O + ATP <=> Cu2+ [extracellular space] + phosphate + ADP (EC 3.6.3.4; 3.6.3.4-RXN)
   enzyme: copper chaperone, putative, expressed, encoded by Sb03g026820.1 (SB03G026820.1), Sb03g033050.1 (SB03G033050.1), Sb03g038500.1 (SB03G038500.1), Sb09g026655.1 (SB09G026655.1), Sb08g022260.1 (SB08G022260.1), Sb07g020040.1 (SB07G020040.1), Sb04g021590.1 (SB04G021590.1)
   enzyme: cadmium/zinc-transporting ATPase 2, putative, encoded by Sb02g006940.1 (SB02G006940.1), Sb02g006950.1 (SB02G006950.1), Sb10g028920.1 (SB10G028920.1)
   enzyme: copper-transporting ATPase RAN1, putative, expressed, encoded by Sb01g045340.1 (SB01G045340.1), Sb10g026600.1 (SB10G026600.1), Sb07g029010.1 (SB07G029010.1), Sb04g004820.1 (SB04G004820.1)
   enzyme: copper-exporting ATPase, encoded by Sb10g028080.2 (SB10G028080.2), Sb10g028080.1 (SB10G028080.1), Sb10g002450.1 (SB10G002450.1), Sb08g016180.1 (SB08G016180.1), Sb07g018020.1 (SB07G018020.1), Sb06g026200.1 (SB06G026200.1), Sb04g031805.1 (SB04G031805.1)
   enzyme: ATBPM6, putative, encoded by Sb01g021780.1 (SB01G021780.1)
   enzyme: REV1, putative, expressed, encoded by Sb01g021870.1 (SB01G021870.1)
   enzyme: copper-transporting ATPase 3, putative, expressed, encoded by Sb06g024900.1 (SB06G024900.1), Sb06g024910.1 (SB06G024910.1), Sb04g006600.1 (SB04G006600.1)
- a polyamine [out] + H2O + ATP <=> a polyamine [in] + phosphate + ADP (EC 3.6.3.31; 3.6.3.31-RXN)
   enzyme: polyamine-transporting ATPase, encoded by Sb10g024610.1 (SB10G024610.1), Sb10g021930.1 (SB10G021930.1), Sb08g002910.1 (SB08G002910.1), Sb08g002900.1 (SB08G002900.1), Sb06g019540.1 (SB06G019540.1), Sb05g024240.1 (SB05G024240.1), Sb04g029310.1 (SB04G029310.1), Sb04g029306.1 (SB04G029306.1), Sb04g007270.1 (SB04G007270.1), Sb04g007260.1 (SB04G007260.1), Sb03g033300.1 (SB03G033300.1), Sb03g027520.1 (SB03G027520.1), Sb03g027510.1 (SB03G027510.1), Sb03g027500.1 (SB03G027500.1), Sb03g027490.1 (SB03G027490.1), Sb03g027480.1 (SB03G027480.1), Sb03g027460.1 (SB03G027460.1), Sb03g027440.1 (SB03G027440.1), Sb03g027430.1 (SB03G027430.1), Sb03g004010.1 (SB03G004010.1), Sb02g034950.1 (SB02G034950.1), Sb02g024840.1 (SB02G024840.1), Sb02g022270.1 (SB02G022270.1), Sb02g021200.1 (SB02G021200.1), Sb01g016775.1 (SB01G016775.1), Sb01g016770.1 (SB01G016770.1), Sb01g000220.1 (SB01G000220.1)
- Mg2+ [extracellular space] + H2O + ATP <=> Mg2+ [cytosol] + phosphate + ADP (EC 3.6.3.2; 3.6.3.2-RXN)
   enzyme: magnesium-importing ATPase, encoded by Sb10g026600.1 (SB10G026600.1), Sb07g029010.1 (SB07G029010.1), Sb06g024910.1 (SB06G024910.1), Sb06g024900.1 (SB06G024900.1), Sb04g006600.1 (SB04G006600.1), Sb04g004820.1 (SB04G004820.1), Sb01g045340.1 (SB01G045340.1)
- H+ [IN] + H2O + ATP <=> H+ [OUT] + phosphate + ADP (EC 3.6.3.14; 3.6.3.14-RXN)
   enzyme: cyclin-like F-box, putative, expressed, encoded by Sb03g011420.1 (SB03G011420.1)
   enzyme: 1-aminocyclopropane-1-carboxylate synthase 1, putative, encoded by Sb03g011610.1 (SB03G011610.1), Sb01g040390.1 (SB01G040390.1), Sb01g041330.1 (SB01G041330.1), Sb02g004430.1 (SB02G004430.1), Sb01g043790.1 (SB01G043790.1), Sb02g012590.1 (SB02G012590.1), Sb02g031150.1 (SB02G031150.1), Sb02g041770.1 (SB02G041770.1), Sb01g003800.1 (SB01G003800.1), Sb01g009450.1 (SB01G009450.1), Sb01g010710.1 (SB01G010710.1), Sb01g010920.1 (SB01G010920.1), Sb01g017940.1 (SB01G017940.1), Sb01g017940.2 (SB01G017940.2), Sb10g001990.1 (SB10G001990.1), Sb10g002010.1 (SB10G002010.1), Sb10g007410.1 (SB10G007410.1), Sb01g025840.1 (SB01G025840.1), Sb01g026350.1 (SB01G026350.1), Sb10g029450.1 (SB10G029450.1), Sb10g029460.1 (SB10G029460.1), Sb10g029470.1 (SB10G029470.1), Sb10g029480.1 (SB10G029480.1), Sb09g000350.1 (SB09G000350.1), Sb08g001115.1 (SB08G001115.1), Sb07g023770.1 (SB07G023770.1), Sb07g024100.1 (SB07G024100.1), Sb07g028310.1 (SB07G028310.1), Sb06g026160.1 (SB06G026160.1), Sb05g002690.1 (SB05G002690.1), Sb01g034993.1 (SB01G034993.1), Sb01g035000.1 (SB01G035000.1), Sb04g001740.1 (SB04G001740.1), Sb04g007130.1 (SB04G007130.1), Sb04g007130.2 (SB04G007130.2), Sb04g021380.1 (SB04G021380.1), Sb04g033940.1 (SB04G033940.1), Sb03g003070.1 (SB03G003070.1)
   enzyme: chloroplast ATP synthase a chain precursor, putative, expressed, encoded by Sb03g012356.1 (SB03G012356.1), Sb03g017610.1 (SB03G017610.1), Sb06g018322.1 (SB06G018322.1), Sb06g018324.1 (SB06G018324.1)
   enzyme: exosome component 10, putative, expressed, encoded by Sb03g012385.1 (SB03G012385.1), Sb03g030160.1 (SB03G030160.1), Sb03g030190.1 (SB03G030190.1), Sb03g030200.1 (SB03G030200.1), Sb03g030280.1 (SB03G030280.1), Sb03g033950.1 (SB03G033950.1), Sb03g033960.1 (SB03G033960.1), Sb03g033970.1 (SB03G033970.1), Sb03g033980.1 (SB03G033980.1), Sb03g033990.1 (SB03G033990.1), Sb02g000870.1 (SB02G000870.1), Sb01g042930.1 (SB01G042930.1), Sb02g034570.1 (SB02G034570.1), Sb02g034570.2 (SB02G034570.2), Sb02g034580.1 (SB02G034580.1), Sb01g046585.1 (SB01G046585.1), Sb01g021230.1 (SB01G021230.1), Sb06g001220.1 (SB06G001220.1)
   enzyme: ATP synthase epsilon chain, putative, encoded by Sb03g013850.1 (SB03G013850.1), Sb03g031470.1 (SB03G031470.1), Sb03g031480.1 (SB03G031480.1), Sb01g041610.1 (SB01G041610.1), Sb02g026260.1 (SB02G026260.1), Sb02g026810.1 (SB02G026810.1), Sb02g026811.1 (SB02G026811.1), Sb01g009980.1 (SB01G009980.1), Sb10g011790.1 (SB10G011790.1), Sb10g023980.1 (SB10G023980.1), Sb09g020180.1 (SB09G020180.1), Sb09g027790.1 (SB09G027790.1), Sb09g027790.2 (SB09G027790.2), Sb07g026260.1 (SB07G026260.1), Sb05g007205.1 (SB05G007205.1), Sb04g002210.1 (SB04G002210.1), Sb04g007200.1 (SB04G007200.1)
   enzyme: photosystem II protein D1, encoded by Sb03g020188.1 (SB03G020188.1), Sb0506s002010.1 (SB0506S002010.1), Sb10g007820.1 (SB10G007820.1), Sb01g038505.1 (SB01G038505.1)
   enzyme: ATP synthase C chain, putative, encoded by Sb03g020222.1 (SB03G020222.1)
   enzyme: vacuolar ATP synthase subunit d, putative, expressed, encoded by Sb03g026290.1 (SB03G026290.1)
   enzyme: hydrogen-transporting ATP synthase, rotational mechanism, putative, encoded by Sb03g026990.1 (SB03G026990.1), Sb03g033080.1 (SB03G033080.1), Sb09g026610.1 (SB09G026610.1)
   enzyme: transcriptional corepressor LEUNIG, putative, encoded by Sb03g027380.1 (SB03G027380.1), Sb03g027390.1 (SB03G027390.1), Sb01g000300.1 (SB01G000300.1), Sb04g036910.1 (SB04G036910.1)
   enzyme: unnamed (annotated "ATP biosynthetic process"), encoded by Sb03g027470.1 (SB03G027470.1), Sb04g030280.1 (SB04G030280.1)
   enzyme: vacuolar ATP synthase 21 kDa proteolipid subunit, putative, expressed, encoded by Sb03g027540.1 (SB03G027540.1)
   enzyme: vacuolar ATP synthase subunit E, putative, expressed, encoded by Sb03g030060.1 (SB03G030060.1), Sb09g023600.1 (SB09G023600.1), Sb09g023600.2 (SB09G023600.2), Sb03g001360.1 (SB03G001360.1)
   enzyme: 1,4-beta-xylanase, putative, expressed, encoded by Sb01g041310.1 (SB01G041310.1), Sb02g004490.1 (SB02G004490.1), Sb01g043720.1 (SB01G043720.1), Sb01g043730.1 (SB01G043730.1), Sb01g043760.1 (SB01G043760.1), Sb06g003350.1 (SB06G003350.1)
   enzyme: mal d 1-associated protein, putative, expressed, encoded by Sb03g035880.1 (SB03G035880.1), Sb02g042795.1 (SB02G042795.1), Sb04g022005.1 (SB04G022005.1)
   enzyme: ATP synthase D chain, mitochondrial, putative, expressed, encoded by Sb02g010770.1 (SB02G010770.1), Sb07g023320.1 (SB07G023320.1)
   enzyme: proton transport, encoded by Sb02g033950.1 (SB02G033950.1)
   enzyme: autophagy, encoded by Sb02g034500.1 (SB02G034500.1), Sb07g005440.1 (SB07G005440.1), Sb06g029030.1 (SB06G029030.1), Sb06g029030.2 (SB06G029030.2)
   enzyme: vacuolar ATPase subunit H protein, putative, expressed, encoded by Sb02g035880.1 (SB02G035880.1), Sb04g037430.1 (SB04G037430.1)
   enzyme: transmembrane protein 19, putative, expressed, encoded by Sb02g035910.1 (SB02G035910.1), Sb03g003960.1 (SB03G003960.1)
   enzyme: expressed protein, encoded by Sb02g038350.1 (SB02G038350.1), Sb01g003570.1 (SB01G003570.1), Sb10g005890.1 (SB10G005890.1), Sb08g002760.1 (SB08G002760.1), Sb06g021510.1 (SB06G021510.1), Sb03g001270.1 (SB03G001270.1), Sb03g002000.1 (SB03G002000.1)
   enzyme: vacuolar ATP synthase subunit F, putative, expressed, encoded by Sb02g042380.1 (SB02G042380.1), Sb04g037920.1 (SB04G037920.1)
   enzyme: stress-related protein, putative, expressed, encoded by Sb02g042550.1 (SB02G042550.1), Sb09g004000.1 (SB09G004000.1)
   enzyme: proton-transporting two-sector ATPase complex, encoded by Sb01g008830.1 (SB01G008830.1), Sb04g022110.1 (SB04G022110.1), Sb04g025900.1 (SB04G025900.1)
   enzyme: rhomboid family protein, expressed, encoded by Sb01g013170.1 (SB01G013170.1)
   enzyme: protein kinase APK1A, chloroplast precursor, putative, expressed, encoded by Sb01g020900.1 (SB01G020900.1), Sb04g037460.1 (SB04G037460.1)
   enzyme: autophagy-related protein 8 precursor, putative, encoded by Sb0120s002020.1 (SB0120S002020.1)
   enzyme: phosphoglycolate phosphatase, plasmid, putative, expressed, encoded by Sb10g000880.1 (SB10G000880.1), Sb10g000890.1 (SB10G000890.1), Sb01g028540.1 (SB01G028540.1)
   enzyme: steroid nuclear receptor, ligand-binding, putative, expressed, encoded by Sb10g011030.1 (SB10G011030.1), Sb06g018270.1 (SB06G018270.1), Sb06g020560.1 (SB06G020560.1), Sb04g025010.1 (SB04G025010.1)
   enzyme: vacuolar ATP synthase subunit B isoform 1, putative, expressed, encoded by Sb10g022500.1 (SB10G022500.1), Sb10g022500.2 (SB10G022500.2), Sb10g022500.3 (SB10G022500.3), Sb04g007800.1 (SB04G007800.1), Sb04g007800.2 (SB04G007800.2)
   enzyme: charged multivesicular body protein 1b, putative, expressed, encoded by Sb10g025200.1 (SB10G025200.1)
   enzyme: DNA binding protein, putative, expressed, encoded by Sb10g026360.1 (SB10G026360.1), Sb01g048720.1 (SB01G048720.1), Sb01g048720.2 (SB01G048720.2)
   enzyme: vacuolar ATP synthase catalytic subunit A, putative, expressed, encoded by Sb10g026440.1 (SB10G026440.1), Sb04g005040.1 (SB04G005040.1)
   enzyme: splicing factor 3B subunit 2, putative, expressed, encoded by Sb10g031230.1 (SB10G031230.1)
   enzyme: vacuolar ATP synthase 16 kDa proteolipid subunit, putative, expressed, encoded by Sb09g000810.1 (SB09G000810.1), Sb08g004380.1 (SB08G004380.1), Sb08g004390.1 (SB08G004390.1), Sb05g004510.1 (SB05G004510.1)
   enzyme: ATP synthase alpha chain, mitochondrial, putative, encoded by Sb08g021210.1 (SB08G021210.1)
   enzyme: ATP binding protein, putative, expressed, encoded by Sb08g023090.1 (SB08G023090.1)
   enzyme: vacuolar ATP synthase subunit D 1, putative, expressed, encoded by Sb07g004550.1 (SB07G004550.1), Sb06g030400.1 (SB06G030400.1)
   enzyme: histone acetyltransferase ELP3, putative, expressed, encoded by Sb06g020610.1 (SB06G020610.1)
   enzyme: OsAPRL6 - Oryza sativa adenosine 5'-phosphosulfate reductase-like, expressed, encoded by Sb06g025770.1 (SB06G025770.1)
   enzyme: amino acid permease 6, putative, expressed, encoded by Sb06g031530.1 (SB06G031530.1)
   enzyme: histone H2A variant 3, putative, expressed, encoded by Sb05g006690.1 (SB05G006690.1)
   enzyme: ATP synthase delta chain, chloroplast precursor, putative, expressed, encoded by Sb04g027810.1 (SB04G027810.1)
   enzyme: myb, putative, expressed, encoded by Sb03g000930.1 (SB03G000930.1)
